Degradation of flavonoids - Duffyella gerundensis
KEGG pathway ege00946
Organism: Duffyella gerundensis (Prokaryotes > Bacteria > Enterobacteria > Duffyella)
Genes are placed on KEGG's reference pathway by orthology. The organism may not use every step.
Class: Metabolism > Biosynthesis of other secondary metabolites

[Reactions]
- Daidzin => Daidzein. Daidzin + H2O <=> Daidzein + beta-D-Glucose (R13051, EC 3.2.1.21). Catalysed by beta-glucosidase: bglX (EM595_1188), EM595_p0153.
- Genistin => Genistein. Genistin + H2O <=> Genistein + beta-D-Glucose (R13052, EC 3.2.1.21). Catalysed by beta-glucosidase: bglX, EM595_p0153.
- Isoquercitrin => Quercetin. Isoquercitrin + H2O <=> Quercetin + beta-D-Glucose (R13065, EC 3.2.1.21). Catalysed by beta-glucosidase: bglX, EM595_p0153.
- Naringenin 7-O-beta-D-glucoside => Naringenin. Naringenin 7-O-beta-D-glucoside + H2O <=> Naringenin + beta-D-Glucose (R13081, EC 3.2.1.21). Catalysed by beta-glucosidase: bglX, EM595_p0153.
